Murein Recycling in Nocardiopsis listeri NBRC 13360
Subsystem of EMBL GEMs Nocardiopsis listeri NBRC 13360, a genome-scale metabolic model of Nocardiopsis listeri NBRC 13360. It holds 22 reactions and 9 genes.
The model file names no subsystems; reactions are grouped by the subsystem or pathway that their identifiers have in BiGG, VMH, KEGG or MetaCyc, so a group may be only a fragment of its pathway.

1. Murein D,D-endopeptidase (murein5px4p) (periplasm) (MDDEP3pp)
   H2O + Two disacharide linked murein units, pentapeptide crosslinked tetrapeptide (A2pm->D-ala) (middle of chain) => Two linked disacharide pentapeptide and tetrapeptide murein units (uncrosslinked, middle of chain)  (periplasm)
   Genes: WP_084392766.1

2. Murein D,D-endopeptidase (murein4px4px4p) (periplasm) (MDDEP4pp)
   H2O + Three disacharide linked murein units (tetrapeptide crosslinked tetrapeptide (A2pm->D-ala) & tetrapeptide corsslinked tetrapeptide (A2pm->D-ala)) (middle of chain) => Three disacharide linked murein units (tetrapeptide crosslinked tetrapeptide (A2pm->D-ala), one uncrosslinked tetrapaptide) (middle of chain)  (periplasm)
   Genes: WP_084392766.1

3. Murein lytic transglycosylase (murein4px4p4p) (periplasm) (MLTGY4pp)
   Three disacharide linked murein units (tetrapeptide crosslinked tetrapeptide (A2pm->D-ala), one uncrosslinked tetrapaptide) (middle of chain) => N-Acetyl-D-glucosamine(anhydrous)N-Acetylmuramyl-tetrapeptide + Two disacharide linked murein units, tetrapeptide corsslinked tetrapeptide (A2pm->D-ala) (middle of chain)  (periplasm)

4. GlcNAc-anhMurNAc tetrapeptide transport in via proton symport (periplasm) (AGM4Pt2pp)
   N-Acetyl-D-glucosamine(anhydrous)N-Acetylmuramyl-tetrapeptide [periplasm] + H+ [periplasm] => N-Acetyl-D-glucosamine(anhydrous)N-Acetylmuramyl-tetrapeptide [cytosol] + H+ [cytosol]

5. N-Acetyl-D-glucosamine(anhydrous)N-Acetylmuramyl-tetrapeptide amidase (AGM4PA)
   N-Acetyl-D-glucosamine(anhydrous)N-Acetylmuramyl-tetrapeptide + H2O => L-alanine-D-glutamate-meso-2,6-diaminoheptanedioate-D-alanine + N-Acetyl-D-glucosamine(anhydrous)N-Acetylmuramic acid  (cytosol)
   Genes: WP_067598034.1

6. Tetrapeptide L,D-carboxypeptidase (4PCP)
   L-alanine-D-glutamate-meso-2,6-diaminoheptanedioate-D-alanine + H2O => L-alanine-D-glutamate-meso-2,6-diaminoheptanedioate + D-Alanine  (cytosol)
   Genes: WP_067605978.1

7. UDP-N-acetylmuramate:L-alanyl-gamma-D-glutamyl-meso-diaminopimelate ligase (UM3PL)
   L-alanine-D-glutamate-meso-2,6-diaminoheptanedioate + ATP + UDP-N-acetylmuramate => ADP + H+ + Phosphate + UDP-N-acetylmuramoyl-L-alanyl-D-gamma-glutamyl-meso-2,6-diaminopimelate  (cytosol)

8. N-Acetyl-D-glucosamine(anhydrous)N-Acetylmuramyl beta -1,4-N-acetylglucosaminidase (AGMH)
   N-Acetyl-D-glucosamine(anhydrous)N-Acetylmuramic acid + H2O => N-Acetyl-D-glucosamine + 1,6-anhydrous-N-Acetylmuramate  (cytosol)
   Genes: WP_067607357.1

9. N-acetylglucosamine kinase (ACGAMK), EC 2.7.1.59
   N-Acetyl-D-glucosamine + ATP => N-Acetyl-D-glucosamine 6-phosphate + ADP + H+  (cytosol)

10. 1,6-anhydrous-N-Acetylmuramate kinase (ANHMK)
   1,6-anhydrous-N-Acetylmuramate + ATP + H2O => N-acetylmuramate 6-phosphate + ADP + H+  (cytosol)
   Genes: WP_067608238.1

11. N-Acetyl-D-glucosamine(anhydrous)N-Acetylmuramyl-tetrapeptide L,D-carboxypeptidase (AGM4PCP)
   N-Acetyl-D-glucosamine(anhydrous)N-Acetylmuramyl-tetrapeptide + H2O => D-Alanine + N-Acetyl-D-glucosamine(anhydrous)N-Acetylmuramyl-tripeptide  (cytosol)
   Genes: WP_067605978.1

12. N-Acetyl-D-glucosamine(anhydrous)N-Acetylmuramyl-tripeptide amidase (AGM3PA)
   N-Acetyl-D-glucosamine(anhydrous)N-Acetylmuramyl-tripeptide + H2O => L-alanine-D-glutamate-meso-2,6-diaminoheptanedioate + N-Acetyl-D-glucosamine(anhydrous)N-Acetylmuramic acid  (cytosol)
   Genes: WP_067598034.1

13. N-Acetyl-D-glucosamine(anhydrous)N-Acetylmuramyl-tripeptide beta -1,4-N-acetylglucosaminidase (AGM3PH)
   N-Acetyl-D-glucosamine(anhydrous)N-Acetylmuramyl-tripeptide + H2O => N-Acetyl-D-glucosamine + 1,6-anhydrous-N-Acetylmuramyl-tripeptide  (cytosol)
   Genes: WP_067607357.1

14. Anhydrous-N-Acetylmuramyl-tripeptide amidase (AM3PA)
   1,6-anhydrous-N-Acetylmuramyl-tripeptide + H2O => L-alanine-D-glutamate-meso-2,6-diaminoheptanedioate + 1,6-anhydrous-N-Acetylmuramate  (cytosol)
   Genes: WP_067598034.1

15. N-Acetyl-D-glucosamine(anhydrous)N-Acetylmuramyl-tetrapeptide beta -1,4-N-acetylglucosaminidase (AGM4PH)
   N-Acetyl-D-glucosamine(anhydrous)N-Acetylmuramyl-tetrapeptide + H2O => N-Acetyl-D-glucosamine + 1,6-anhydrous-N-Acetylmuramyl-tetrapeptide  (cytosol)
   Genes: WP_067607357.1

16. Anhydrous-N-Acetylmuramyl-tetrapeptide amidase (AM4PA)
   1,6-anhydrous-N-Acetylmuramyl-tetrapeptide + H2O => L-alanine-D-glutamate-meso-2,6-diaminoheptanedioate-D-alanine + 1,6-anhydrous-N-Acetylmuramate  (cytosol)
   Genes: WP_067598034.1

17. Anhydrous-N-Acetylmuramyl-tetrapeptide L,D-carboxypeptidase (AM4PCP)
   1,6-anhydrous-N-Acetylmuramyl-tetrapeptide + H2O => D-Alanine + 1,6-anhydrous-N-Acetylmuramyl-tripeptide  (cytosol)
   Genes: WP_067605978.1

18. Murein D,D-endopeptidase (murein4px4p) (periplasm) (MDDEP1pp)
   H2O + Two disacharide linked murein units, tetrapeptide corsslinked tetrapeptide (A2pm->D-ala) (middle of chain) => Two linked disacharide tetrapeptide murein units (uncrosslinked, middle of chain)  (periplasm)
   Genes: WP_084392766.1

19. Murein lytic transglycosylase (murein4p4p) (periplasm) (MLTGY1pp)
   Two linked disacharide tetrapeptide murein units (uncrosslinked, middle of chain) => 2 N-Acetyl-D-glucosamine(anhydrous)N-Acetylmuramyl-tetrapeptide  (periplasm)

20. Murein L,D-endopeptidase (murein5px3p) (periplasm) (MLDEP2pp)
   H2O + Two disacharide linked murein units, pentapeptide corsslinked tripeptide (A2pm->A2pm) (middle of chain) => Two linked disacharide pentapeptide and tripeptide murein units (uncrosslinked, middle of chain)  (periplasm)
   Genes: WP_067599093.1 or WP_067606631.1 or WP_067606635.1 or WP_067606683.1

21. Murein lytic transglycosylase (murein4p3p) (periplasm) (MLTGY2pp)
   Two linked disacharide tetrapeptide and tripeptide murein units (uncrosslinked, middle of chain) => N-Acetyl-D-glucosamine(anhydrous)N-Acetylmuramyl-tripeptide + N-Acetyl-D-glucosamine(anhydrous)N-Acetylmuramyl-tetrapeptide  (periplasm)

22. GlcNAc-anhMurNAc tripeptide transport in via proton symport (periplasm) (AGM3Pt2pp)
   N-Acetyl-D-glucosamine(anhydrous)N-Acetylmuramyl-tripeptide [periplasm] + H+ [periplasm] => N-Acetyl-D-glucosamine(anhydrous)N-Acetylmuramyl-tripeptide [cytosol] + H+ [cytosol]